UDP-alpha-D-glucuronate biosynthesis in Solilutibacter pythonis

Class: Nucleotide-sugar biosynthesis. Proteins placed by automatic annotation (unreviewed entries).

Sub-pathway: UDP-alpha-D-glucuronate from UDP-alpha-D-glucose
Step 1 of 1: UDP-glucose 6-dehydrogenase (EC 1.1.1.22). Genes: EBB59_01130 (A0A3M2I6T5)
  UDP-alpha-D-glucose + 2 NAD(+) + H2O = UDP-alpha-D-glucuronate + 2 NADH + 3 H(+) [RHEA:23596]
